Bacterial secretion system - Bordetella holmesii ATCC 51541
KEGG pathway bho03070
Organism: Bordetella holmesii ATCC 51541 (Prokaryotes > Bacteria > Betaproteobacteria > Bordetella)
Projected from a reference pathway through KEGG orthologs, so not all of it need apply to this organism.
Class: Environmental Information Processing > Membrane transport

Gram-negative bacteria secrete a wide range of proteins whose functions include biogenesis of organelles, such as pilli and flagella, nutrient acquisition, virulence, and efflux of drugs and other toxins. Six distinct secretion systems have been shown to mediate protein export through the inner and outer membranes of Gram-negative bacteria. These pathways are highly conserved throughout the Gram-negative bacterial species. In Gram-positive bacteria, secreted proteins are commonly translocated across the single membrane by the Sec pathway or the two-arginine (Tat) pathway.

Genes:
D560_1888: type I secretion outer membrane, TolC family protein [K12340]
secD (D560_3015): protein-export membrane protein SecD [K03072]
secF (D560_3014): protein-export membrane protein SecF [K03074]
secE (D560_1397): preprotein translocase, SecE subunit [K03073]
secG (D560_0163): preprotein translocase, SecG subunit [K03075]
secY (D560_1448): preprotein translocase, SecY subunit [K03076]
yajC (D560_3017): preprotein translocase, YajC subunit [K03210]
D560_1365: membrane protein insertase, YidC/Oxa1 [K03217]
secA (D560_2183): preprotein translocase, SecA subunit [K03070; EC 7.4.2.8]
ftsY (D560_0396): signal recognition particle-docking protein FtsY [K03110]
secB (D560_1150): protein-export chaperone SecB [K03071]
ffh (D560_0613): signal recognition particle protein [K03106; EC 3.6.5.4]
tatA (D560_1566): twin arginine-targeting translocase, TatA/E family protein [K03116]
tatC (D560_1563): twin arginine-targeting protein translocase TatC [K03118]
